MapMan bin: Photosynthesis > photophosphorylation > photosystem II > PS-II complex > reaction center complex > component PsbI
Species: Brachypodium distachyon
Database: MapMan bin assignment (PLAZA 5.0)
Identifier: 1.1.1.2.1.6
Parent bin: Photosynthesis > photophosphorylation > photosystem II > PS-II complex > reaction center complex

Genes assigned to this bin (1):
- Bradi2g26906
